Protein lipoylation via endogenous pathway in Shimazuella alba

Class: Protein modification. Proteins placed by automatic annotation (unreviewed entries).

Sub-pathway: protein N(6)-(lipoyl)lysine from octanoyl-[acyl-carrier-protein]
Step 1 of 2: lipoyl(octanoyl) transferase (EC 2.3.1.181). Genes: lipB (GSM42_19175, A0A6I4W1H1)
  octanoyl-[ACP] + L-lysyl-[protein] = N(6)-octanoyl-L-lysyl-[protein] + holo-[ACP] + H(+) [RHEA:17665]
